Organism: Mogibacterium kristiansenii. Proteins placed by automatic annotation (unreviewed entries).

Sub-pathway: 4-methyl-5-(2-phosphoethyl)-thiazole from 5-(2-hydroxyethyl)-4-methylthiazole
Step 1 of 1: hydroxyethylthiazole kinase (EC 2.7.1.50). Genes: thiM (FYJ65_04130, A0A6N7XHZ1)
  5-(2-hydroxyethyl)-4-methylthiazole + ATP = 4-methyl-5-(2-phosphooxyethyl)-thiazole + ADP + H(+) [RHEA:24212]

Sub-pathway: thiamine phosphate from 4-amino-2-methyl-5-diphosphomethylpyrimidine and 4-methyl-5-(2-phosphoethyl)-thiazole
Step 1 of 1: thiamine phosphate synthase (EC 2.5.1.3). Genes: thiE (FYJ65_04135, A0A6N7XKF1)
  2-(2-carboxy-4-methylthiazol-5-yl)ethyl phosphate + 4-amino-2-methyl-5-(diphosphooxymethyl)pyrimidine + 2 H(+) = thiamine phosphate + CO2 + diphosphate [RHEA:47848]
  4-methyl-5-(2-phosphooxyethyl)-thiazole + 4-amino-2-methyl-5-(diphosphooxymethyl)pyrimidine + H(+) = thiamine phosphate + diphosphate [RHEA:22328]
  2-[(2R,5Z)-2-carboxy-4-methylthiazol-5(2H)-ylidene]ethyl phosphate + 4-amino-2-methyl-5-(diphosphooxymethyl)pyrimidine + 2 H(+) = thiamine phosphate + CO2 + diphosphate [RHEA:47844]

Not placed at a step:
Member: tRNA uracil 4-sulfurtransferase (EC 2.8.1.4). Genes: thiI (FYJ65_01070, A0A6N7X5T1)
  [ThiI sulfur-carrier protein]-S-sulfanyl-L-cysteine + a uridine in tRNA + 2 reduced [2Fe-2S]-[ferredoxin] + ATP + H(+) = [ThiI sulfur-carrier protein]-L-cysteine + a 4-thiouridine in tRNA + 2 oxidized [2Fe-2S]-[ferredoxin] + AMP + diphosphate [RHEA:24176]
  [ThiS sulfur-carrier protein]-C-terminal Gly-Gly-AMP + S-sulfanyl-L-cysteinyl-[cysteine desulfurase] + AH2 = [ThiS sulfur-carrier protein]-C-terminal-Gly-aminoethanethioate + L-cysteinyl-[cysteine desulfurase] + A + AMP + 2 H(+) [RHEA:43340]
Member: phosphomethylpyrimidine synthase (EC 4.1.99.17). Genes: thiC (FYJ65_01195, A0A6N7X2T8)
  5-amino-1-(5-phospho-beta-D-ribosyl)imidazole + S-adenosyl-L-methionine = 4-amino-2-methyl-5-(phosphooxymethyl)pyrimidine + CO + 5'-deoxyadenosine + formate + L-methionine + 3 H(+) [RHEA:24840]
Member: thiazole synthase (EC 2.8.1.10). Genes: thiG (FYJ65_01205, A0A6N7XJ56)
  [ThiS sulfur-carrier protein]-C-terminal-Gly-aminoethanethioate + 2-iminoacetate + 1-deoxy-D-xylulose 5-phosphate = [ThiS sulfur-carrier protein]-C-terminal Gly-Gly + 2-[(2R,5Z)-2-carboxy-4-methylthiazol-5(2H)-ylidene]ethyl phosphate + 2 H2O + H(+) [RHEA:26297]

Pathway: thiamine diphosphate biosynthesis (cofactor biosynthesis) in Mogibacterium kristiansenii.
